Citrate cycle (TCA cycle) - Nitrospira defluvii
KEGG pathway nde00020
Organism: Nitrospira defluvii (Prokaryotes > Bacteria > Nitrospirota > Nitrospira)
Derived from the reference map by orthology, which does not show that the pathway is active here.
Class: Metabolism > Carbohydrate metabolism

The citrate cycle (TCA cycle, Krebs cycle) is an important aerobic pathway for the final steps of the oxidation of carbohydrates and fatty acids. The cycle starts with acetyl-CoA, the activated form of acetate, derived from glycolysis and pyruvate oxidation for carbohydrates and from beta oxidation of fatty acids. The two-carbon acetyl group in acetyl-CoA is transferred to the four-carbon compound of oxaloacetate to form the six-carbon compound of citrate. In a series of reactions two carbons in citrate are oxidized to CO2 and the reaction pathway supplies NADH for use in the oxidative phosphorylation and other metabolic processes. The pathway also supplies important precursor metabolites including 2-oxoglutarate. At the end of the cycle the remaining four-carbon part is transformed back to oxaloacetate. According to the genome sequence data, many organisms seem to lack genes for the full cycle, but contain genes for specific segments.

[Citrate cycle, first carbon oxidation, oxaloacetate => 2-oxoglutarate (module M00010, complete in this genome)]
1. Oxaloacetate + Acetyl-CoA <=> Citrate. Citrate + CoA <=> Acetyl-CoA + H2O + Oxaloacetate (R00351, EC 2.3.3.5). Catalysed by 2-methylcitrate synthase: gltA (NIDE2451), prpC (NIDE3127).
2. Citrate <=> Isocitrate. Citrate <=> cis-Aconitate + H2O (R01325, EC 4.2.1.3). Catalysed by aconitate hydratase A / 2-methylisocitrate dehydratase: acnA (NIDE0836). Then: Isocitrate <=> cis-Aconitate + H2O (R01900, EC 4.2.1.3). Catalysed by aconitate hydratase A / 2-methylisocitrate dehydratase: acnA. Alternatively: Citrate <=> Isocitrate (R01324, EC 4.2.1.3). Catalysed by aconitate hydratase A / 2-methylisocitrate dehydratase: acnA.
3. Isocitrate => 2-Oxoglutarate. Isocitrate + NADP+ <=> Oxalosuccinate + NADPH + H+ (R01899, EC 1.1.1.42). Catalysed by isocitrate dehydrogenase: idh (NIDE0837). Then: Oxalosuccinate <=> 2-Oxoglutarate + CO2 (R00268, EC 1.1.1.42). Catalysed by isocitrate dehydrogenase: idh. Alternatively: Isocitrate + NADP+ <=> 2-Oxoglutarate + CO2 + NADPH + H+ (R00267, EC 1.1.1.42). Catalysed by isocitrate dehydrogenase: idh.

[Pyruvate oxidation, pyruvate => acetyl-CoA (module M00307, complete in this genome)]
1. Pyruvate + Thiamin diphosphate => 2-(alpha-Hydroxyethyl)thiamine diphosphate. Pyruvate + Thiamin diphosphate <=> 2-(alpha-Hydroxyethyl)thiamine diphosphate + CO2 (R00014, EC 1.2.4.1). Catalysed by pyruvate dehydrogenase E1 component subunit alpha: pdhA (NIDE3852), pdhA (NIDE3953); pyruvate dehydrogenase E1 component subunit beta: pdhB (NIDE3853), pdhB (NIDE3952).
2. 2-(alpha-Hydroxyethyl)thiamine diphosphate + Enzyme N6-(lipoyl)lysine <=> [Dihydrolipoyllysine-residue acetyltransferase] S-acetyldihydrolipoyllysine + Thiamin diphosphate (R03270, EC 1.2.4.1). Catalysed by pyruvate dehydrogenase E1 component subunit alpha: pdhA; pyruvate dehydrogenase E1 component subunit beta: pdhB.
3. [Dihydrolipoyllysine-residue acetyltransferase] S-acetyldihydrolipoyllysine <=> Acetyl-CoA + Enzyme N6-(dihydrolipoyl)lysine. Acetyl-CoA + Enzyme N6-(dihydrolipoyl)lysine <=> CoA + [Dihydrolipoyllysine-residue acetyltransferase] S-acetyldihydrolipoyllysine (R02569, EC 2.3.1.12). Catalysed by pyruvate dehydrogenase E2 component (dihydrolipoyllysine-residue acetyltransferase): NIDE3854, pdhC (NIDE3951).
  Alternative to steps 1-3: Pyruvate => Acetyl-CoA. Pyruvate + CoA + NAD+ <=> Acetyl-CoA + CO2 + NADH + H+ (R00209, EC 1.2.1.104). Catalysed by pyruvate dehydrogenase E1 component subunit alpha: pdhA; pyruvate dehydrogenase E1 component subunit beta: pdhB; dihydrolipoyl dehydrogenase: lpd (NIDE2727); pyruvate dehydrogenase E2 component (dihydrolipoyllysine-residue acetyltransferase): NIDE3854, pdhC. Alternatively: 2 Reduced ferredoxin + Acetyl-CoA + CO2 + 2 H+ <=> 2 Oxidized ferredoxin + Pyruvate + CoA (R01196, EC 1.2.7.1). Catalysed by pyruvate ferredoxin oxidoreductase alpha subunit: forA (NIDE0827), porA (NIDE0971), vorA (NIDE3874); pyruvate ferredoxin oxidoreductase beta subunit: forB (NIDE0823), porB (NIDE0970), porB2-C (NIDE1464), forB2 (NIDE1465), vorB (NIDE3873); pyruvate ferredoxin oxidoreductase delta subunit: porE (NIDE0968); pyruvate ferredoxin oxidoreductase gamma subunit: forC (NIDE0824), porC (NIDE0969), vorCD (NIDE3875).
4. Enzyme N6-(dihydrolipoyl)lysine <=> Enzyme N6-(lipoyl)lysine. Enzyme N6-(dihydrolipoyl)lysine + NAD+ <=> Enzyme N6-(lipoyl)lysine + NADH + H+ (R07618, EC 1.8.1.4). Catalysed by dihydrolipoyl dehydrogenase: lpd.

[Citrate cycle (TCA cycle, Krebs cycle) (module M00009, partly present)]
1. Acetyl-CoA + Oxaloacetate <=> Citrate. Reaction R00351 (gltA, prpC), as in step 1 of module M00010.
2. Citrate <=> Isocitrate. Reaction R01325 (acnA), as in step 2 of module M00010. Then: Reaction R01900 (acnA), as in step 2 of module M00010. Alternatively: Reaction R01324 (acnA), as in step 2 of module M00010.
3. Isocitrate => 2-Oxoglutarate. Reaction R01899 (idh), as in step 3 of module M00010. Then: Reaction R00268 (idh), as in step 3 of module M00010. Alternatively: Reaction R00267 (idh), as in step 3 of module M00010.
4. 2-Oxoglutarate + Enzyme N6-(lipoyl)lysine => [Dihydrolipoyllysine-residue succinyltransferase] S-succinyldihydrolipoyllysine. Reaction R00621 then R03316 or R01700. No gene is listed for this step.
5. [Dihydrolipoyllysine-residue succinyltransferase] S-succinyldihydrolipoyllysine <=> Succinyl-CoA + Enzyme N6-(dihydrolipoyl)lysine. Reaction R02570. No gene is listed for this step.
6. Enzyme N6-(dihydrolipoyl)lysine <=> Enzyme N6-(lipoyl)lysine. Reaction R07618 (lpd), as in step 4 of module M00307.
7. Succinyl-CoA <=> Succinate. ATP + Succinate + CoA <=> ADP + Orthophosphate + Succinyl-CoA (R00405, EC 6.2.1.5). Catalysed by succinyl-CoA synthetase alpha subunit: sucD (NIDE0841); succinyl-CoA synthetase beta subunit: sucC (NIDE0840).
8. Succinate <=> Fumarate. Quinone + Succinate <=> Hydroquinone + Fumarate (R02164, EC 1.3.5.1). Catalysed by succinate dehydrogenase flavoprotein subunit: sdhA (NIDE0310); succinate dehydrogenase iron-sulfur subunit: sdhB (NIDE2517); succinate dehydrogenase cytochrome b subunit: sdhE (NIDE2527).
9. Fumarate <=> (S)-Malate. (S)-Malate <=> Fumarate + H2O (R01082, EC 4.2.1.2). Catalysed by fumarate hydratase, class II: fumC (NIDE2454).
10. (S)-Malate <=> Oxaloacetate. (S)-Malate + NAD+ <=> Oxaloacetate + NADH + H+ (R00342, EC 1.1.1.37). Catalysed by malate dehydrogenase: mdh (NIDE3562).

[Further reactions]
  Acetyl-CoA + Oxaloacetate <=> Citrate. ATP + Citrate + CoA <=> ADP + Orthophosphate + Acetyl-CoA + Oxaloacetate (R00352, EC 2.3.3.8). Catalysed by ATP-citrate lyase alpha-subunit: aclA (NIDE0835); ATP-citrate lyase beta-subunit: aclB (NIDE0834).
  Pyruvate => Oxaloacetate. ATP + Pyruvate + HCO3- <=> ADP + Orthophosphate + Oxaloacetate (R00344, EC 6.4.1.1). Catalysed by pyruvate carboxylase subunit A: pycA (NIDE1205); pyruvate carboxylase subunit B: pycB (NIDE1204).

[Compounds on the reference map, across all species]
Pyruvate; Acetyl-CoA; 2-Oxoglutarate; Oxaloacetate; Succinate; Thiamin diphosphate; Phosphoenolpyruvate; Succinyl-CoA; Fumarate; (S)-Malate; Citrate; Isocitrate; cis-Aconitate; 2-(alpha-Hydroxyethyl)thiamine diphosphate; Oxalosuccinate; 3-Carboxy-1-hydroxypropyl-ThPP; Enzyme N6-(lipoyl)lysine; Enzyme N6-(dihydrolipoyl)lysine; [Dihydrolipoyllysine-residue succinyltransferase] S-succinyldihydrolipoyllysine; [Dihydrolipoyllysine-residue acetyltransferase] S-acetyldihydrolipoyllysine

[Modules complete in this genome]
  Citrate cycle, first carbon oxidation, oxaloacetate => 2-oxoglutarate (M00010)
  Pyruvate oxidation, pyruvate => acetyl-CoA (M00307)
  Methylcitrate cycle (M00982)

[Related pathways]
  Glycolysis / Gluconeogenesis; Ascorbate and aldarate metabolism; Fatty acid biosynthesis; Fatty acid degradation; Oxidative phosphorylation; Arginine biosynthesis; Alanine, aspartate and glutamate metabolism; Valine, leucine and isoleucine degradation; Tyrosine metabolism; D-Amino acid metabolism; Glyoxylate and dicarboxylate metabolism
